# C9h2orf92
Organism: Rattus norvegicus (translated from human by orthology)
Evidence: text mining, prediction, high-throughput screens or automatic expansion of pathway diagrams; not curated as such by hand
Identifier: A0A8I6GAP3

Text-mined or predicted regulation:
1. Transcription factors without a cited paper, each regulates transcription of C9h2orf92: A0A8I6AE94, Irf2 [ReMap, DoRothEA confidence D]